# RNA processing > organelle machinery > pre-mRNA splicing > plastidial RNA splicing > group-II intron splicing > splicing factor (CRS1)

Organism: Populus trichocarpa
Source: MapMan bin assignment (PLAZA 5.0)

Genes assigned to this bin (1):
- LOC112325673 (chloroplastic group IIA intron splicing facilitator CRS1, chloroplastic)

Identifier: 16.11.4.1.1.8
Parent bin: RNA processing > organelle machinery > pre-mRNA splicing > plastidial RNA splicing > group-II intron splicing
